A KEGG organism pathway
Organism: Halarcobacter bivalviorum (Prokaryotes > Bacteria > Campylobacterota > Halarcobacter)
Projected from a reference pathway through KEGG orthologs, so not all of it need apply to this organism.

## Genes
* dnaK (ABIV_2453): DnaK system heat shock chaperone [K04043]
* groEL (ABIV_0534): 60 kD chaperonin (cpn60) [K04077; EC 5.6.1.7]
* htpG (ABIV_0759): chaperone protein HtpG [K04079]
* ABIV_0248: tRNA-Met [K14230]
* ABIV_0254: tRNA-Met [K14230]
* ABIV_0812: tRNA-Met [K14230]
* ABIV_1296: tRNA-Met [K14230]
* ABIV_1297: tRNA-Met [K14230]

This pathway is Integrated stress response (ISR) signaling pathway - Halarcobacter bivalviorum.
KEGG pathway hbv04156
Class: Cellular Processes > Cell growth and death
